Organism: Thermosinus carboxydivorans Nor1. Proteins placed by automatic annotation (unreviewed entries).

Sub-pathway: (R)-pantoate from 3-methyl-2-oxobutanoate
Step 1 of 2: 3-methyl-2-oxobutanoate hydroxymethyltransferase (EC 2.1.2.11). Genes: panB (TcarDRAFT_0003, A1HUH7)
  (6R)-5,10-methylene-5,6,7,8-tetrahydrofolate + 3-methyl-2-oxobutanoate + H2O = 2-dehydropantoate + (6S)-5,6,7,8-tetrahydrofolate [RHEA:11824]
Step 2 of 2: 2-dehydropantoate 2-reductase (EC 1.1.1.169). Genes: TcarDRAFT_1939 (A1HPU2)
  (R)-pantoate + NADP(+) = 2-dehydropantoate + NADPH + H(+) [RHEA:16233]

Sub-pathway: beta-alanine from L-aspartate
Step 1 of 1: aspartate 1-decarboxylase (EC 4.1.1.11). Genes: panD (TcarDRAFT_0923, A1HRR3)
  L-aspartate + H(+) = beta-alanine + CO2 [RHEA:19497]

Sub-pathway: (R)-pantothenate from (R)-pantoate and beta-alanine
Step 1 of 1: pantoate--beta-alanine ligase (AMP-forming) (EC 6.3.2.1). Genes: panC (TcarDRAFT_0924, A1HRR4)
  (R)-pantoate + beta-alanine + ATP = (R)-pantothenate + AMP + diphosphate + H(+) [RHEA:10912]

Pathway: (R)-pantothenate biosynthesis (cofactor biosynthesis) in Thermosinus carboxydivorans Nor1.
